Organism: Clostridium pasteurianum DSM 525 = ATCC 6013. Proteins placed by automatic annotation (unreviewed entries).

Sub-pathway: S-adenosylmethioninamine from S-adenosyl-L-methionine
Step 1 of 1: adenosylmethionine decarboxylase (EC 4.1.1.50). Genes: speD (CLPA_c32930, A0A0H3J7A6)
  S-adenosyl-L-methionine + H(+) = S-adenosyl 3-(methylsulfanyl)propylamine + CO2 [RHEA:15981]

Pathway: S-adenosylmethioninamine biosynthesis (amine and polyamine biosynthesis) in Clostridium pasteurianum DSM 525 = ATCC 6013.
